Organism: Anthoscopus minutus. Proteins placed by automatic annotation (unreviewed entries).

Member: glycine hydroxymethyltransferase (EC 2.1.2.1). Genes: Shmt1 (ANTMIN_R11676, A0A7L2EQQ8)
  (6R)-5,10-methylene-5,6,7,8-tetrahydrofolate + glycine + H2O = (6S)-5,6,7,8-tetrahydrofolate + L-serine [RHEA:15481]
Member: methylenetetrahydrofolate reductase (NADPH) (EC 1.5.1.53); methylenetetrahydrofolate reductase [NAD(P)H] (EC 1.5.1.20). Genes: Mthfr (ANTMIN_R09265, A0A7L2EMK0)
  (6S)-5-methyl-5,6,7,8-tetrahydrofolate + NADP(+) = (6R)-5,10-methylene-5,6,7,8-tetrahydrofolate + NADPH + H(+) [RHEA:19817]
Member: methenyltetrahydrofolate cyclohydrolase (EC 3.5.4.9); formate--tetrahydrofolate ligase (EC 6.3.4.3). Genes: Mthfd1 (ANTMIN_R09299, A0A7L2EG99)
  (6R)-5,10-methenyltetrahydrofolate + H2O = (6R)-10-formyltetrahydrofolate + H(+) [RHEA:23700]
  (6S)-5,6,7,8-tetrahydrofolate + formate + ATP = (6R)-10-formyltetrahydrofolate + ADP + phosphate [RHEA:20221]
Other members. Genes: Mthfd1l (ANTMIN_R12133, A0A7L2E3H8), Shmt2 (ANTMIN_R12196, A0A7L2EGW7)

Pathway: tetrahydrofolate interconversion (one-carbon metabolism) in Anthoscopus minutus.
